MapMan bin: Photosynthesis > calvin cycle > ribulose-1,5-bisphosphat carboxylase/oxygenase (RuBisCo) activity > RuBisCo assembly > auxiliary co-chaperone (CPN10)
Species: Malus domestica
Database: MapMan bin assignment (PLAZA 5.0)
Identifier: 1.2.1.2.3
Parent bin: Photosynthesis > calvin cycle > ribulose-1,5-bisphosphat carboxylase/oxygenase (RuBisCo) activity > RuBisCo assembly

Genes assigned to this bin (4):
- MD02G1223400
- MD07G1091300
- MD00G1150500
- MD13G1240800
